Organism: Camelus ferus. Proteins placed by automatic annotation (unreviewed entries).

Member: non-specific serine/threonine protein kinase (EC 2.7.11.1). Genes: DCAF1 (A0A8B8R8L6)
  L-seryl-[protein] + ATP = O-phospho-L-seryl-[protein] + ADP + H(+) [RHEA:17989]
  L-threonyl-[protein] + ATP = O-phospho-L-threonyl-[protein] + ADP + H(+) [RHEA:46608]
Member: small monomeric GTPase (EC 3.6.5.2). Genes: RAB40C (A0A8B8RF20)
  GTP + H2O = GDP + phosphate + H(+) [RHEA:19669]
Other members. Genes: SOCS6 (S9WFE4), RNF185 (S9WNP2), SIAH1 (S9WUI8), RNF182 (S9WWR4), SPSB1 (S9XD90), KLHL15 (S9XRY7), RNF152 (S9Y5M4), KLHL25 (S9YDG3), CISH (T0MC51), RNF40 (T0MFC1), KEAP1 (T0NQ47), KLHL20 (A0A8B6Y5J6), DDB1 (A0A8B6Y618), SPOP (A0A8B6Y6P3), UBA7 (A0A8B6Y6R4), LTN1 (A0A8B6Y7D4), ASB10 (A0A8B6Y7G4), ANAPC5 (A0A8B6Y981), RNF8 (A0A8B6Y9B1), WSB2 (A0A8B6YAA6), ASB8 (A0A8B6YAB9), KLHL21 (A0A8B6YAI6), RNF114 (A0A8B6YAT3), UBE4A (A0A8B6YB14), ASB4 (A0A8B6YB68), RNF5 (A0A8B6YBE9), UBE4B (A0A8B6YBJ0), ANAPC16 (A0A8B6YCJ6), WWP2 (A0A8B6YCY3), DTX3 (A0A8B6YDE8), KLHL22 (A0A8B6YDW2), NEDD4 (A0A8B6YF24), RNF20 (A0A8B6YFV7), RNF168 (A0A8B6YG59), ASB6 (A0A8B6YGW3), CBLL1 (A0A8B6YH50), MARCHF4 (A0A8B6YHE6), RNF125 (A0A8B6YIZ8), NEURL2 (A0A8B6YJC1), WSB1 (A0A8B6YJK9), MIB1 (A0A8B6YLX5), KCTD21 (A0A8B6YN67), ASB11 (A0A8B6YNK8), RNF146 (A0A8B6YP32), FBXO43 (A0A8B6YP87), DCAF13 (A0A8B6YQV5), RBCK1 (A0A8B6YR29), MKRN3 (A0A8B6YRN7), ASB17 (A0A8B6YRQ5), DCAF11 (A0A8B7K4F5), ASB5 (A0A8B7K641), KCTD11 (A0A8B7K6A6), FBXO32 (A0A8B7K6L5), DTX2 (A0A8B7K7F4), RNF43 (A0A8B7K7N9), TRIP12 (A0A8B7K901), NEDD4L (A0A8B7KAT7), SIAH3 (A0A8B7KBM8), TTC3 (A0A8B7KBR8), ANAPC4 (A0A8B7KCA7), ASB15 (A0A8B7KCW0), ITCH (A0A8B7KDW7), SHARPIN (A0A8B7KED1), RNF170 (A0A8B7KEH8), SOCS2 (A0A8B7KG42), ASB9 (A0A8B7KG77), DZIP3 (A0A8B7KH18), ASB16 (A0A8B8R5F4), SOCS3 (A0A8B8R6B1), SMURF2 (A0A8B8R6X0), SOCS7 (A0A8B8R6Y7), CRBN (A0A8B8R7H4), ASB14 (A0A8B8R807), RAD18 (A0A8B8R9T0), UBA6 (A0A8B8RAM6), SMURF1 (A0A8B8RDA1), SPSB3 (A0A8B8RDG8), SOCS1 (A0A8B8RFK6), MYLIP (A0A8B8RKR1), UBR2 (A0A8B8RM20), RING1 (A0A8B8RMZ1), FBXO9 (A0A8B8RPQ6), FBXO31 (A0A8B8RR28), RNF166 (A0A8B8RSY2), UHRF1 (A0A8B8RW04), RNF2 (A0A8B8RY57), RNF138 (A0A8B8S024), FBXO25 (A0A8B8S2H9), UBE3A (A0A8B8S3V3), ASB7 (A0A8B8S5D4), WWP1 (A0A8B8S6G6), MARCHF11 (A0A8B8S8S8), SH3RF1 (A0A8B8S9J5), ZNRF3 (A0A8B8SBJ0), CHFR (A0A8B8SBX3), DTX1 (A0A8B8SE68), CUL5 (A0A8B8SFM6), SPSB2 (A0A8B8SGI8), CBL (A0A8B8SGL2), ASB13 (A0A8B8SH19), LOC102523548 (A0A8B8SI44), CUL2 (A0A8B8SI87), UBA1 (A0A8B8SKK3), HUWE1 (A0A8B8SMF1), CUL4B (A0A8B8SPC0), KLHL3 (A0A8B8SRC4), SKP1 (A0A8B8SRU8), UHRF2 (A0A8B8SU12), CBLB (A0A8B8SW55), UBAC1 (A0A8B8SX63), ANAPC2 (A0A8B8SXY9), LOC102509078 (A0A8B8SZ66), UBR3 (A0A8B8T0A8), HECW2 (A0A8B8T191), CUL3 (A0A8B8T1V4), DTX3L (A0A8B8T2C8), ASB18 (A0A8B8T2G0), ASB1 (A0A8B8T3L0), UBR1 (A0A8B8T524), FBXO45 (A0A8B8T532), HECTD1 (A0A8B8T616), PELI2 (A0A8B8T7G8), ASB2 (A0A8B8T8Q2), CUL1 (A0A8B8TAD3), MKRN1 (A0A8B8TAW5), HECW1 (A0A8B8TDC3), FBXO5 (A0A8B8TFT5), TULP4 (A0A8B8TFZ6), PRKN (A0A8B8TG33), CBLC (A0A8B8THM5), SIAH2 (A0A8B8TJ79), KLHL36 (A0A8B8TKK4), SPSB4 (A0A8B8TN96), DTX4 (A0A8B8TQS7), TRAF6 (A0A8B8TR75), SYVN1 (A0A8B8TTP7), PELI3 (A0A8B8TU35), RNF41 (A0A8B8U322), SH3RF3 (A0A8B8U4Q7), MARCHF9 (A0A8B8U680), FBXL5 (A0A8B8U6K8), KLHL17 (A0A8B8U811), MIB2 (A0A8B8U8A1), MYCBP2 (A0A8B8UDR6), CUL4A (A0A8B8UDS5), ASB3 (A0A8B8UFR2), PELI1 (A0A8B8UG57), SOCS5 (A0A8B8UG65)

Pathway: protein ubiquitination (protein modification) in Camelus ferus.
